# Cytoskeleton organisation > actin and tubulin folding > CCT chaperonin folding complex

Organism: Capsicum annuum
Source: MapMan bin assignment (PLAZA 5.0)

Cytoskeleton organisation > actin and tubulin folding > CCT chaperonin folding complex > subunit alpha (CCT1) (1):
- CAN.G899.15

Cytoskeleton organisation > actin and tubulin folding > CCT chaperonin folding complex > subunit beta (CCT2) (3):
CAN.G546.19, CAN.G1001.51, CAN.G1432.19

Cytoskeleton organisation > actin and tubulin folding > CCT chaperonin folding complex > subunit gamma (CCT3) (1):
CAN.G1921.9

Cytoskeleton organisation > actin and tubulin folding > CCT chaperonin folding complex > subunit delta (CCT4) (1):
CAN.G1129.42

Cytoskeleton organisation > actin and tubulin folding > CCT chaperonin folding complex > subunit epsilon (CCT5) (1):
CAN.G371.65

Cytoskeleton organisation > actin and tubulin folding > CCT chaperonin folding complex > subunit zeta (CCT6) (1):
CAN.G625.1

Cytoskeleton organisation > actin and tubulin folding > CCT chaperonin folding complex > subunit theta (CCT8) (1):
CAN.G410.8

Identifier: 20.3.1
Parent bin: Cytoskeleton organisation > actin and tubulin folding
Child terms with annotated genes: Cytoskeleton organisation > actin and tubulin folding > CCT chaperonin folding complex > subunit alpha (CCT1) (1); Cytoskeleton organisation > actin and tubulin folding > CCT chaperonin folding complex > subunit beta (CCT2) (3); Cytoskeleton organisation > actin and tubulin folding > CCT chaperonin folding complex > subunit gamma (CCT3) (1); Cytoskeleton organisation > actin and tubulin folding > CCT chaperonin folding complex > subunit delta (CCT4) (1); Cytoskeleton organisation > actin and tubulin folding > CCT chaperonin folding complex > subunit epsilon (CCT5) (1); Cytoskeleton organisation > actin and tubulin folding > CCT chaperonin folding complex > subunit zeta (CCT6) (1); Cytoskeleton organisation > actin and tubulin folding > CCT chaperonin folding complex > subunit theta (CCT8) (1)
